Gluconeogenesis in Halalkalibacter nanhaiisediminis

Class: Carbohydrate biosynthesis. Proteins placed by automatic annotation (unreviewed entries).

Member: glucose-6-phosphate isomerase (EC 5.3.1.9). Genes: pgi (IQ10_03559, A0A562Q891)
  alpha-D-glucose 6-phosphate = beta-D-fructose 6-phosphate [RHEA:11816]
Member: triose-phosphate isomerase (EC 5.3.1.1). Genes: tpiA (IQ10_00446, A0A562QTT5)
  D-glyceraldehyde 3-phosphate = dihydroxyacetone phosphate [RHEA:18585]
Member: phosphoenolpyruvate carboxykinase (ATP) (EC 4.1.1.49). Genes: pckA (IQ10_01582, A0A562QJG1)
  oxaloacetate + ATP = phosphoenolpyruvate + ADP + CO2 [RHEA:18617]
